L-lysine degradation via saccharopine pathway in Azonexus hydrophilus

Class: Amino-acid degradation. Proteins placed by automatic annotation (unreviewed entries).

Sub-pathway: glutaryl-CoA from L-lysine
Step 6 of 6: dihydrolipoyllysine-residue succinyltransferase (EC 2.3.1.61). Genes: BJN45_15060 (A0A1R1I1J8)
  N(6)-[(R)-dihydrolipoyl]-L-lysyl-[protein] + succinyl-CoA = N(6)-[(R)-S(8)-succinyldihydrolipoyl]-L-lysyl-[protein] + CoA [RHEA:15213]
